A KEGG organism pathway
Organism: Streptacidiphilus sp. P02-A3a (Prokaryotes > Bacteria > Actinomycetota > Streptacidiphilus)
The steps and any description are KEGG's general ones. This genome's genes are matched to them by orthology.

Reactions:
  Aminofructose 6-phosphate => Iminoerythrose 4-phosphate. Aminofructose 6-phosphate + D-Ribose 5-phosphate <=> Iminoerythrose 4-phosphate + Sedoheptulose 7-phosphate (R06590, EC 2.2.1.1). Catalysed by transketolase: GXP74_03290, GXP74_06740, GXP74_19640, GXP74_21720, GXP74_31120.

Other genes on the map:
  GXP74_17370: bifunctional 3-(3-hydroxy-phenyl)propionate/3-hydroxycinnamic acid hydroxylase [K16022]
  GXP74_17960: 3-hydroxyacyl-CoA dehydrogenase family protein [K16024]
  GXP74_23590: 3-hydroxyacyl-CoA dehydrogenase family protein [K16024]
  GXP74_17965: acyl carrier protein [K16025]
  GXP74_23585: acyl carrier protein [K16025]
  GXP74_17970: acyl-CoA/acyl-ACP dehydrogenase [K16026; EC 1.2.99.11]
  GXP74_23580: acyl-CoA dehydrogenase family protein [K16026; EC 1.2.99.11]
  GXP74_17975: HAD-IIIC family phosphatase [K16027]
  GXP74_23575: HAD-IIIC family phosphatase [K16027]
  GXP74_23570: SAM-dependent methyltransferase [K16028]

This pathway is Biosynthesis of ansamycins - Streptacidiphilus sp. P02-A3a.
KEGG pathway strh01051
Class: Metabolism > Metabolism of terpenoids and polyketides
